One subsystem of AGORA2 Bifidobacterium longum ERR2230158, a genome-scale metabolic model of Bifidobacterium longum ERR2230158, version 2.01: 3 reactions and 2 genes.

- ATP + D-glycerate => 3-Phospho-D-glycerate + ADP + H+ in the cytosol. ATP:(R)-Glycerate 3-Phosphotransferase Ec:2.7.1.31, encoded by ERR2230158.contigs.RAST.CDS.1048.
- Isocitrate + NADP+ <=> oxalatosuccinate(3-) + H+ + NADPH in the cytosol. Isocitrate:NADP+ Oxidoreductase (Decarboxylating) Ec:1.1.1.42, encoded by ERR2230158.contigs.RAST.CDS.235.
- oxalatosuccinate(3-) + H+ => 2-Oxoglutarate + CO2 in the cytosol. Oxalosuccinate:NADP+ Oxidoreductase (Decarboxylating) Ec:1.1.1.42, encoded by ERR2230158.contigs.RAST.CDS.235.

Subsystem: Unassigned